# Phenylalanine, tyrosine and tryptophan biosynthesis - Sodalis praecaptivus
KEGG pathway sod00400
Organism: Sodalis praecaptivus (Prokaryotes > Bacteria > Enterobacteria > Sodalis)
Genes are placed on KEGG's reference pathway by orthology. The organism may not use every step.
Class: Metabolism > Amino acid metabolism

Shikimate pathway, phosphoenolpyruvate + erythrose-4P => chorismate (module M00022, complete in this genome):
1. Phosphoenolpyruvate + D-Erythrose 4-phosphate => 2-Dehydro-3-deoxy-D-arabino-heptonate 7-phosphate. Phosphoenolpyruvate + D-Erythrose 4-phosphate + H2O <=> 2-Dehydro-3-deoxy-D-arabino-heptonate 7-phosphate + Orthophosphate (R01826, EC 2.5.1.54). Catalysed by 3-deoxy-7-phosphoheptulonate synthase: aroG (Sant_2750), aroF (Sant_3177), aroH (Sant_2065).
2. 2-Dehydro-3-deoxy-D-arabino-heptonate 7-phosphate => 3-Dehydroquinate. 2-Dehydro-3-deoxy-D-arabino-heptonate 7-phosphate <=> 3-Dehydroquinate + Orthophosphate (R03083, EC 4.2.3.4). Catalysed by 3-dehydroquinate synthase: aroB (Sant_0384), Sant_P0317.
3. 3-Dehydroquinate <=> 3-Dehydroshikimate. 3-Dehydroquinate <=> 3-Dehydroshikimate + H2O (R03084, EC 4.2.1.10). Catalysed by 3-dehydroquinate dehydratase I: Sant_3743; 3-dehydroquinate dehydratase II: aroQ (Sant_0497), Sant_2203.
4. 3-Dehydroshikimate <=> Shikimate. Shikimate + NADP+ <=> 3-Dehydroshikimate + NADPH + H+ (R02413, EC 1.1.1.25). Catalysed by shikimate dehydrogenase: aroE (Sant_0467).
5. Shikimate => Shikimate 3-phosphate. ATP + Shikimate <=> ADP + Shikimate 3-phosphate (R02412, EC 2.7.1.71). Catalysed by shikimate kinase: aroK (Sant_0383), aroL (Sant_3050).
6. Shikimate 3-phosphate <=> 5-O-(1-Carboxyvinyl)-3-phosphoshikimate. Phosphoenolpyruvate + Shikimate 3-phosphate <=> Orthophosphate + 5-O-(1-Carboxyvinyl)-3-phosphoshikimate (R03460, EC 2.5.1.19). Catalysed by 3-phosphoshikimate 1-carboxyvinyltransferase: aroA (Sant_2633).
7. 5-O-(1-Carboxyvinyl)-3-phosphoshikimate => Chorismate. 5-O-(1-Carboxyvinyl)-3-phosphoshikimate <=> Chorismate + Orthophosphate (R01714, EC 4.2.3.5). Catalysed by chorismate synthase: aroC (Sant_1305).

Tryptophan biosynthesis, chorismate => tryptophan (module M00023, complete in this genome):
1. Chorismate => Anthranilate. Chorismate + Ammonia <=> Anthranilate + Pyruvate + H2O (R00985, EC 4.1.3.27). Catalysed by anthranilate synthase component I: trpE (Sant_1858); anthranilate synthase component II: trpG (Sant_1857). Alternatively: Chorismate + L-Glutamine <=> Anthranilate + Pyruvate + L-Glutamate (R00986, EC 4.1.3.27). Catalysed by anthranilate synthase component I: trpE; anthranilate synthase component II: trpG.
2. Anthranilate <=> N-(5-Phospho-D-ribosyl)anthranilate. N-(5-Phospho-D-ribosyl)anthranilate + Diphosphate <=> Anthranilate + 5-Phospho-alpha-D-ribose 1-diphosphate (R01073, EC 2.4.2.18). Catalysed by anthranilate phosphoribosyltransferase: trpD (Sant_1856).
3. N-(5-Phospho-D-ribosyl)anthranilate <=> 1-(2-Carboxyphenylamino)-1-deoxy-D-ribulose 5-phosphate (R03509, EC 5.3.1.24). Catalysed by indole-3-glycerol phosphate synthase / phosphoribosylanthranilate isomerase: trpC (Sant_1855).
4. 1-(2-Carboxyphenylamino)-1-deoxy-D-ribulose 5-phosphate <=> Indoleglycerol phosphate. 1-(2-Carboxyphenylamino)-1-deoxy-D-ribulose 5-phosphate <=> Indoleglycerol phosphate + CO2 + H2O (R03508, EC 4.1.1.48). Catalysed by indole-3-glycerol phosphate synthase / phosphoribosylanthranilate isomerase: trpC.
5. Indoleglycerol phosphate <=> L-Tryptophan. L-Serine + Indoleglycerol phosphate <=> L-Tryptophan + D-Glyceraldehyde 3-phosphate + H2O (R02722, EC 4.2.1.20). Catalysed by tryptophan synthase alpha chain: trpA (Sant_1853); tryptophan synthase beta chain: trpB (Sant_1854).

Phenylalanine biosynthesis, chorismate => phenylpyruvate => phenylalanine (module M00024, complete in this genome):
1. Chorismate <=> Prephenate (R01715, EC 5.4.99.5). Catalysed by chorismate mutase: Sant_P0338; chorismate mutase / prephenate dehydratase: pheA (Sant_3175); chorismate mutase / prephenate dehydrogenase: tyrA (Sant_3176).
2. Prephenate => Phenylpyruvate. Prephenate <=> Phenylpyruvate + H2O + CO2 (R01373, EC 4.2.1.51, 4.2.1.91). Catalysed by cyclohexadienyl dehydratase: pheC (Sant_1041); chorismate mutase / prephenate dehydratase: pheA.
3. Phenylpyruvate <=> L-Phenylalanine. L-Phenylalanine + 2-Oxoglutarate <=> Phenylpyruvate + L-Glutamate (R00694, EC 2.6.1.1, 2.6.1.57, 2.6.1.9). Catalysed by aspartate aminotransferase: Sant_3093, aatA (Sant_1761), Sant_1553; aspartate aminotransferase: aspC (Sant_2614); histidinol-phosphate aminotransferase: Sant_0040, hisC (Sant_1481); aromatic-amino-acid transaminase: tyrB (Sant_3864).

Tyrosine biosynthesis, chorismate => HPP => tyrosine (module M00025, complete in this genome):
1. Chorismate <=> Prephenate. Reaction R01715 (Sant_P0338, pheA, tyrA), as in step 1 of module M00024.
2. Prephenate <=> 3-(4-Hydroxyphenyl)pyruvate. Prephenate + NAD+ <=> 3-(4-Hydroxyphenyl)pyruvate + CO2 + NADH + H+ (R01728, EC 1.3.1.12). Catalysed by chorismate mutase / prephenate dehydrogenase: tyrA.
3. 3-(4-Hydroxyphenyl)pyruvate <=> L-Tyrosine. L-Tyrosine + 2-Oxoglutarate <=> 3-(4-Hydroxyphenyl)pyruvate + L-Glutamate (R00734, EC 2.6.1.1, 2.6.1.57, 2.6.1.9). Catalysed by aspartate aminotransferase: Sant_3093, aatA, Sant_1553; aspartate aminotransferase: aspC; histidinol-phosphate aminotransferase: Sant_0040, hisC; aromatic-amino-acid transaminase: tyrB.

Further reactions:
Prephenate => L-Arogenate. Oxaloacetate + L-Arogenate <=> L-Aspartate + Prephenate (R01731, EC 2.6.1.57). Catalysed by aromatic-amino-acid transaminase: tyrB.
L-Arogenate => L-Phenylalanine. L-Arogenate <=> L-Phenylalanine + H2O + CO2 (R00691, EC 4.2.1.51, 4.2.1.91). Catalysed by cyclohexadienyl dehydratase: pheC; chorismate mutase / prephenate dehydratase: pheA.
Shikimate <=> 3-Dehydroshikimate. Shikimate + PQQ <=> 3-Dehydroshikimate + PQQH2 (R02415, EC 1.1.5.8). Catalysed by quinate dehydrogenase (quinone): Sant_2284.
Indoleglycerol phosphate <=> Indole. Indoleglycerol phosphate <=> Indole + D-Glyceraldehyde 3-phosphate (R02340, EC 4.2.1.20). Catalysed by tryptophan synthase alpha chain: trpA; tryptophan synthase beta chain: trpB.
Indole => L-Tryptophan. L-Serine + Indole <=> L-Tryptophan + H2O (R00674, EC 4.2.1.20). Catalysed by tryptophan synthase alpha chain: trpA; tryptophan synthase beta chain: trpB.
Quinate <=> 3-Dehydroquinate. Quinate + PQQ <=> PQQH2 + 3-Dehydroquinate (R01873, EC 1.1.5.8). Catalysed by quinate dehydrogenase (quinone): Sant_2284.

Modules complete in this genome:
Shikimate pathway, phosphoenolpyruvate + erythrose-4P => chorismate (M00022)
Tryptophan biosynthesis, chorismate => tryptophan (M00023)
Phenylalanine biosynthesis, chorismate => phenylpyruvate => phenylalanine (M00024)
Tyrosine biosynthesis, chorismate => HPP => tyrosine (M00025)
